One subsystem of EMBL GEMs Lactobacillus bombicola R 53102, a genome-scale metabolic model of Lactobacillus bombicola R 53102: 3 reactions and 1 gene.
The model file names no subsystems; reactions are grouped by the subsystem or pathway that their identifiers have in BiGG, VMH, KEGG or MetaCyc, so a group may be only a fragment of its pathway.

reaction | equation | compartment | EC | gene rule | PMID
3OXOADPt LPAREN ex RPAREN | 3-Oxoadipate [extracellular space] ⇌ 3-Oxoadipate [periplasm] | several | - | - | -
4-hydroxyphenylacetate transport via diffusion (extracellular to periplasm) | 4-Hydroxyphenylacetate [extracellular space] ⇌ 4-Hydroxyphenylacetate [periplasm] | several | - | WP_090092551.1 | -
Uridine transport via diffusion (extracellular to periplasm) | Uridine [extracellular space] ⇌ Uridine [periplasm] | several | - | - | -

Subsystem: Transport, Outer Membrane